Organism: Actinotignum schaalii CCUG 27420, genome GCF_000724605.1 (Actinomycetota); 6 of 13 orthologous groups of one pathway present.

- PanB, Ketopantoate hydroxymethyltransferase (COG0413; EC 2.1.2.11): FB03_RS01260 (WP_026428802.1, 268 aa)
  (6R)-5,10-methylene-5,6,7,8-tetrahydrofolate + 3-methyl-2-oxobutanoate + H2O = 2-dehydropantoate + (6S)-5,6,7,8-tetrahydrofolate
- PanE, Ketopantoate reductase (COG1893; EC 1.1.1.169): FB03_RS07885 (WP_026428660.1, 289 aa)
  (R)-pantoate + NADP(+) = 2-dehydropantoate + NADPH + H(+)
- CoaA, Pantothenate kinase (COG1072; EC 2.7.1.33): FB03_RS03685 (WP_026428264.1, 358 aa)
  (R)-pantothenate + ATP = (R)-4'-phosphopantothenate + ADP + H(+)
- CoaBC, Phosphopantothenoylcysteine synthetase (COG0452; EC 4.1.1.36;EC 6.3.2.5): FB03_RS02335 (WP_026429387.1, 427 aa)
  N-[(R)-4-phosphopantothenoyl]-L-cysteine + H(+) = (R)-4'-phosphopantetheine + CO2; (R)-4'-phosphopantothenate + L-cysteine + CTP = N-[(R)-4-phosphopantothenoyl]-L-cysteine + CMP + diphosphate + H(+)
- CoaD, Phosphopantetheine adenylyltransferase (COG0669; EC 2.7.7.3): FB03_RS02815 (WP_016442914.1, 157 aa)
  (R)-4'-phosphopantetheine + ATP + H(+) = 3'-dephospho-CoA + diphosphate
- CoaE, Dephospho-CoA kinase (COG0237; EC 2.7.1.24): FB03_RS01955 (WP_026429323.1, 225 aa)
  3'-dephospho-CoA + ATP = ADP + CoA + H(+)
Not found in this genome: PanD (COG0853), GadA (COG0076), PanC (COG0414), aPPS (COG1701), PanK (COG5146), PoK (COG1829), CAB4 (COG1019)

Pathway or system: Pantothenate/CoA biosynthesis.
